EMBL GEMs Thermosipho melanesiensis BI429: genome-scale metabolic model of Thermosipho melanesiensis BI429
Built automatically with CarveMe from the RefSeq genome (Machado et al. 2018, PMID 30192979).

The model has 865 reactions, 694 metabolites and 443 genes. Metabolites by compartment: cytosol 544, extracellular space 85, periplasm 65.
The model file names no subsystems; reactions are grouped by the subsystem or pathway that their identifiers have in BiGG, VMH, KEGG or MetaCyc, so a group may be only a fragment of its pathway.

Subsystems (reactions, genes):
- Exchange and demand reactions: 87, 0
- Nucleotide Salvage Pathway: 85, 53
- Glycerophospholipid metabolism: 80, 10
- Cofactor and Prosthetic Group Biosynthesis: 74, 54
- Transport: 52, 53
- Alternate Carbon Metabolism: 49, 45
- Cell Envelope Biosynthesis: 44, 23
- Transport, Inner Membrane: 38, 13
- Membrane Lipid Metabolism: 28, 6
- Transport, extracellular: 24, 12
- Purine and Pyrimidine Biosynthesis: 22, 23
- Glycolysis / Gluconeogenesis: 19, 22
- Inorganic Ion Transport and Metabolism: 17, 4
- Arginine and proline metabolism: 16, 11
- Threonine and Lysine Metabolism: 12, 12
- Transport, Outer Membrane Porin: 11, 0
- Folate Metabolism: 11, 9
- Reactions with no subsystem: 10, 12
- Cysteine Metabolism: 9, 7
- Methionine Metabolism: 9, 7
- Fatty acid synthesis: 8, 5
- Alanine and Aspartate Metabolism: 7, 8
- Pentose phosphate pathway: 7, 6
- Energy Metabolism: 7, 16
- Pyruvate metabolism: 6, 7
- Valine, leucine, and isoleucine metabolism: 6, 1
- Tyrosine, Tryptophan, and Phenylalanine Metabolism: 6, 9
- Nucleotides and nucleic acids: 5, 1
- Pyrimidine metabolism: 5, 4
- Glycine and Serine Metabolism: 5, 6
- NAD Metabolism: 5, 4
- Lipids: 4, 1
- Lysine biosynthesis: 4, 4
- Nitrogen metabolism: 4, 3
- Citric Acid Cycle: 4, 5
- Histidine metabolism: 4, 5
- Central Metabolism: 4, 5
- Lipopolysaccharide Biosynthesis / Recycling: 4, 0
- Starch metabolism: 3, 2
- Butanoate metabolism: 3, 3
- Amino acids and related molecules: 3, 2
- Galactose metabolism: 3, 2
- Glutamate metabolism: 3, 4
- Amino Acid Metabolism: 3, 2
- Fatty Acid Degradation: 2, 1
- Tryptophan metabolism: 2, 2
- Methylglyoxal Metabolism: 2, 2
- Starch and sucrose metabolism: 2, 2
- Aromatic Compound degradation: 2, 0
- Oxidative Phosphorylation: 2, 3
- Riboflavin metabolism: 2, 2
- Xylan Metabolism: 2, 1
- Biomass and maintenance functions: 2, 3
- Gluconeogenesis: 2, 0
- Anaplerotic Reactions: 2, 2
- Benzoate degradation: 1, 1
- Thiamine metabolism: 1, 1
- ARG transport: 1, 0
- Coenzymes and prosthetic groups: 1, 0
- Cellulose Metabolism: 1, 0
- Folate biosynthesis: 1, 1
- Phenylacetyl-CoA pathway: 1, 0
- Pyrimidine catabolism: 1, 1
- Fatty Acid Metabolism: 1, 0
- Fructose and mannose metabolism: 1, 1
- Glycine, serine and threonine metabolism: 1, 4
- One carbon pool by folate: 1, 0
- Putative Transporters: 1, 0
- Glycerolipid metabolism: 1, 1
- Glycogen Metabolism: 1, 1
- Nitrite metabolism: 1, 1
- Channel-type facilitator: 1, 3
- Laminarine Metabolism: 1, 1
- Photosynthesis: 1, 1
- Nicotinate and nicotinamide metabolism: 1, 1
- Purine metabolism: 1, 1
- Nitrate Reduction Pathway: 1, 0
- Sulfur metabolism: 1, 0
- TCA cycle: 1, 1
- Phenylalanine metabolism: 1, 0
- ATP-driven transport: 1, 3
- Raffinose Metabolism: 1, 0
- Glycogen and sucrose metabolism: 1, 1
- Alanine, aspartate and glutamate metabolism: 1, 1
- Glyoxylate and dicarboxylate metabolism: 1, 0
- Lipopolysaccharide biosynthesis: 1, 1
- Nucleotide interconversion: 1, 0
- Aminosugar metabolism: 1, 2

Biomass reaction Biomass reaction: 0.000215957 10-Formyltetrahydrofolate + 0.497466 L-Alanine + 0.000215957 S-Adenosyl-L-methionine + 0.286451 L-Arginine + 0.233442 L-Asparagine + 0.233442 L-Aspartate + 52.4155 ATP + 0.00504062 Calcium + 0.00504062 Chloride + 0.000557809 Coenzyme A + 9.68419e-05 Co2+ + 0.129292 CTP + 0.000686609 Cu2+ + 0.0886878 L-Cysteine + 0.0253397 DATP + 0.0261638 DCTP + 0.0261638 DGTP + 0.0253397 DTTP + 0.000215957 Flavin adenine dinucleotide oxidized + 0.00650293 Fe2+ + 0.00756142 Fe3+ + 0.254849 L-Glutamine + 0.254849 L-Glutamate + 0.59329 Glycine + 0.208303 GTP + 47.0666 H2O + 0.0917461 L-Histidine + 0.281354 L-Isoleucine + 0.189029 Potassium + 0.436303 L-Leucine + 0.332324 L-Lysine + 0.148832 L-Methionine + 0.00840103 Magnesium + 0.000215957 5,10-Methylenetetrahydrofolate + 0.000669178 Mn2+ + 9.68419e-05 Menaquinol 8 + 0.00177318 Nicotinamide adenine dinucleotide + 0.000432883 Nicotinamide adenine dinucleotide phosphate + 0.179414 L-Phenylalanine + 0.214074 L-Proline + 0.000215957 Pyridoxal 5'-phosphate + 0.000215957 Riboflavin + 0.208977 L-Serine + 0.004201 Sulfate + 0.000215957 5,6,7,8-Tetrahydrofolate + 0.000215957 Thiamine diphosphate + 0.245675 L-Threonine + 0.0550478 L-Tryptophan + 0.133541 L-Tyrosine + 0.0968419 Undecaprenyl-diphospho-N-acetylmuramoyl-(N-acetylglucosamine)-L-ala-D-glu-meso-2,6-diaminopimeloyl-D-ala-D-ala + 0.139553 UTP + 0.409798 L-Valine + 0.000330231 Zinc => 52.2462 ADP + 52.2462 H+ + 52.242 Phosphate + 0.749462 Diphosphate